MapMan bin: Vesicle trafficking > post-Golgi trafficking > target membrane fusion > membrane fusion complexes > Qbc-type SNARE components
Species: Elaeis guineensis
Database: MapMan bin assignment (PLAZA 5.0)
Identifier: 22.3.5.1.3
Parent bin: Vesicle trafficking > post-Golgi trafficking > target membrane fusion > membrane fusion complexes
Child terms with annotated genes: Vesicle trafficking > post-Golgi trafficking > target membrane fusion > membrane fusion complexes > Qbc-type SNARE components > SNAP25-group component (4)

Vesicle trafficking > post-Golgi trafficking > target membrane fusion > membrane fusion complexes > Qbc-type SNARE components > SNAP25-group component (4):
- p5.00_sc00118_p0042
- p5.00_sc00151_p0020
- p5.00_sc00215_p0021
- p5.00_sc00227_p0019
